D-ribose degradation in Atlanticothrix silvestris CENA357

Class: Carbohydrate metabolism. Proteins placed by automatic annotation (unreviewed entries).

Sub-pathway: D-ribose 5-phosphate from beta-D-ribopyranose
Step 2 of 2: ribokinase (EC 2.7.1.15). Genes: rbsK (I8751_23495, A0A8J7HLZ7)
  D-ribose + ATP = D-ribose 5-phosphate + ADP + H(+) [RHEA:13697]
